One subsystem of SRR22360838_bin.6 (ParkinsonLab/Chicken_microbiome), a genome-scale metabolic model of Candidatus Ureaplasma intestinipullorum: 5 reactions and 1 gene.
The model file names no subsystems; reactions are grouped by the subsystem or pathway that their identifiers have in BiGG, VMH, KEGG or MetaCyc, so a group may be only a fragment of its pathway.

1. alpha-D-Glucose 1-phosphate 1,6-phosphomutase, EC 5.4.2.2, 2.7.5.1
   Glucose-1-phosphate <=> D-glucose-6-phosphate  (cytosol)
   Genes: k141_3095_25847_24186

2. D-Ribose 1,5-phosphomutase, EC 5.4.2.2, 2.7.5.1
   Ribose 1-phosphate <=> ribose-5-phosphate  (cytosol)
   Genes: k141_3095_25847_24186

3. alpha-D-Hexose 1-phosphate 1,6-phosphomutase, EC 5.4.2.2, 2.7.5.1
   alpha-D-Hexose 1-phosphate <=> alpha-D-Hexose 6-phosphate  (cytosol)
   Genes: k141_3095_25847_24186

4. alpha-D-glucose 1,6-phosphomutase, EC 5.4.2.2, 2.7.5.1
   Glucose-1-phosphate <=> beta-D-Glucose 6-phosphate  (cytosol)
   Genes: k141_3095_25847_24186

5. D-Ribose 1,5-phosphomutase, EC 5.4.2.2, 2.7.5.1
   Ribose 1-phosphate <=> alpha-D-Ribose 5-phosphate  (cytosol)
   Genes: k141_3095_25847_24186

Subsystem: streptomycin biosynthesis